Porphyrin metabolism - Campylobacter californiensis
KEGG pathway ccaq00860
Organism: Campylobacter californiensis (Prokaryotes > Bacteria > Campylobacterota > Campylobacter)
Projected from a reference pathway through KEGG orthologs, so not all of it need apply to this organism.
Class: Metabolism > Metabolism of cofactors and vitamins

[Heme biosynthesis, plants and bacteria, glutamate => heme (module M00121, complete in this genome)]
1. L-Glutamate => L-Glutamyl-tRNA(Glu). tRNA(Glu) + L-Glutamate + ATP <=> L-Glutamyl-tRNA(Glu) + Diphosphate + AMP (R05578, EC 6.1.1.17). Catalysed by glutamyl-tRNA synthetase: gltX1 (CCAL_0519), gltX2 (CCAL_1606).
2. L-Glutamyl-tRNA(Glu) => (S)-4-Amino-5-oxopentanoate. L-Glutamyl-tRNA(Glu) + NADPH + H+ <=> (S)-4-Amino-5-oxopentanoate + tRNA(Glu) + NADP+ (R04109, EC 1.2.1.70). Catalysed by glutamyl-tRNA reductase: hemA (CCAL_1004).
3. (S)-4-Amino-5-oxopentanoate => 5-Aminolevulinate. 5-Aminolevulinate <=> (S)-4-Amino-5-oxopentanoate (R02272, EC 5.4.3.8). Catalysed by glutamate-1-semialdehyde 2,1-aminomutase: hemL (CCAL_0596).
4. 5-Aminolevulinate => Porphobilinogen. 2 5-Aminolevulinate <=> Porphobilinogen + 2 H2O (R00036, EC 4.2.1.24). Catalysed by porphobilinogen synthase: hemB (CCAL_1310).
5. Porphobilinogen => Hydroxymethylbilane. 4 Porphobilinogen + H2O <=> Hydroxymethylbilane + 4 Ammonia (R00084, EC 2.5.1.61). Catalysed by hydroxymethylbilane synthase: hemC (CCAL_1001).
6. Hydroxymethylbilane => Uroporphyrinogen III. Hydroxymethylbilane <=> Uroporphyrinogen III + H2O (R03165, EC 4.2.1.75). Catalysed by uroporphyrinogen-III synthase: hemD (CCAL_0488).
7. Uroporphyrinogen III => Coproporphyrinogen III. Uroporphyrinogen III <=> Coproporphyrinogen III + 4 CO2 (R03197, EC 4.1.1.37). Catalysed by uroporphyrinogen decarboxylase: hemE (CCAL_0366).
8. Coproporphyrinogen III => Protoporphyrinogen IX. Coproporphyrinogen III + 2 S-Adenosyl-L-methionine <=> Protoporphyrinogen IX + 2 CO2 + 2 L-Methionine + 2 5'-Deoxyadenosine (R06895, EC 1.3.98.3). Catalysed by oxygen-independent coproporphyrinogen III oxidase: hemN3 (CCAL_1307).
9. Protoporphyrinogen IX => Protoporphyrin. Protoporphyrinogen IX + 3 Acceptor <=> Protoporphyrin + 3 Reduced acceptor (R12605, EC 1.3.99.-). Catalysed by protoporphyrinogen IX oxidase: CCAL_0071.
10. Protoporphyrin => Heme. Protoporphyrin + Fe2+ <=> Heme + 2 H+ (R00310, EC 4.98.1.1). Catalysed by protoporphyrin/coproporphyrin ferrochelatase: hemH (CCAL_1186).

[Further reactions]
Coproporphyrin III => Fe-coproporphyrin III. Fe-coproporphyrin III + 2 H+ <=> Coproporphyrin III + Fe2+ (R11329, EC 4.99.1.9). Catalysed by protoporphyrin/coproporphyrin ferrochelatase: hemH.
Uroporphyrinogen I => Coproporphyrinogen I. Uroporphyrinogen I <=> Coproporphyrinogen I + 4 CO2 (R04972, EC 4.1.1.37). Catalysed by uroporphyrinogen decarboxylase: hemE.
Fe2+ => Fe3+. Oxygen + 4 Fe2+ + 4 H+ <=> 4 Fe3+ + 2 H2O (R00078, EC 1.16.3.1). Catalysed by bacterioferritin: CCAL_0713.
Heme => Biliverdin-IX-delta + Fe2+. Heme + 3 Reduced acceptor + 3 Oxygen <=> Biliverdin-IX-delta + CO + Fe2+ + 3 Acceptor + 3 H2O (R11816, EC 1.14.99.58). Catalysed by heme oxygenase (biliverdin-IX-beta and delta-forming): CCAL_1653.
Heme => Biliverdin-IX-beta + Fe2+. Heme + 3 Reduced acceptor + 3 Oxygen <=> Biliverdin-IX-beta + CO + Fe2+ + 3 Acceptor + 3 H2O (R11817, EC 1.14.99.58). Catalysed by heme oxygenase (biliverdin-IX-beta and delta-forming): CCAL_1653.

[Modules complete in this genome]
Heme biosynthesis, plants and bacteria, glutamate => heme (M00121)
